Purine nucleoside salvage in Pseudogemmobacter humi

Class: Purine metabolism. Proteins placed by automatic annotation (unreviewed entries).

Other members. Genes: punA (XINFAN_03472, A0A3P5XUY0)
